Alternate Carbon Metabolism in Sediminispirochaeta smaragdinae DSM 11293
Subsystem of EMBL GEMs Sediminispirochaeta smaragdinae DSM 11293, a genome-scale metabolic model of Sediminispirochaeta smaragdinae DSM 11293. It holds 107 reactions and 135 genes.
The model file names no subsystems; reactions are grouped by the subsystem or pathway that their identifiers have in BiGG, VMH, KEGG or MetaCyc, so a group may be only a fragment of its pathway.

1. 2-dehydro-D-gluconate reductase (NADH)
   H+ + Nicotinamide adenine dinucleotide - reduced + 2-Dehydro-D-gluconate => D-Gluconate + Nicotinamide adenine dinucleotide  (cytosol)
   Genes: WP_013252960.1 or WP_013256283.1

2. 5-dehydro-D-gluconate reductase, EC 1.1.1.69
   5-Dehydro-D-gluconate + H+ + Nicotinamide adenine dinucleotide phosphate - reduced <=> D-Gluconate + Nicotinamide adenine dinucleotide phosphate  (cytosol)
   Genes: WP_013253520.1

3. 2-dehydro-D-gluconate reductase (NADPH), EC 1.1.1.215
   H+ + Nicotinamide adenine dinucleotide phosphate - reduced + 2-Dehydro-D-gluconate => D-Gluconate + Nicotinamide adenine dinucleotide phosphate  (cytosol)
   Genes: WP_013252960.1 or WP_013256283.1

4. 2hh24dd hydratase
   H2O + 2-Hydroxyhepta-2-4-dienedioate => 2,4-Dihydroxyhept-2-enedioate  (cytosol)
   Genes: WP_013253867.1

5. 2,4-dihydroxyhept-2-ene-1,7-dioic acid aldolase, EC 4.1.2.52
   2,4-Dihydroxyhept-2-enedioate => Pyruvate + Succinic semialdehyde  (cytosol)

6. Methylisocitrate lyase, EC 4.1.3.30
   Methylisocitrate <=> Pyruvate + Succinate  (cytosol)
   Genes: WP_013253590.1 or WP_013256760.1

7. N-acetylmuramate 6-phosphate hydrolase, EC 4.2.1.126
   N-acetylmuramate 6-phosphate + H2O => N-Acetyl-D-glucosamine 6-phosphate + D-Lactate  (cytosol)
   Genes: WP_013253746.1

8. N-acetylglucosamine-6-phosphate deacetylase, EC 3.5.1.25
   N-Acetyl-D-glucosamine 6-phosphate + H2O => Acetate + D-Glucosamine 6-phosphate  (cytosol)
   Genes: WP_013253953.1

9. Glucosamine-6-phosphate deaminase, EC 3.5.99.6
   D-Glucosamine 6-phosphate + H2O => D-Fructose 6-phosphate + Ammonium  (cytosol)
   Genes: WP_013254836.1 or WP_013254978.1

10. D-fructose 6-phosphate phosphatase
   D-Fructose 6-phosphate + H2O => D-Fructose + Phosphate  (cytosol)
   Genes: WP_013255283.1

11. Hexokinase (D-fructose:ATP), EC 2.7.1.4
   ATP + D-Fructose => ADP + D-Fructose 6-phosphate + H+  (cytosol)
   Genes: WP_013254185.1 or WP_013256527.1 or WP_013256808.1 or WP_083771487.1

12. Mannose-6-phosphate isomerase, EC 5.3.1.8
   D-Mannose 6-phosphate <=> D-Fructose 6-phosphate  (cytosol)
   Genes: WP_013254270.1 or WP_013254831.1

13. Xylose isomerase, EC 5.3.1.5
   D-Glucose <=> D-Fructose  (cytosol)
   Genes: WP_013256331.1

14. N-acetylmannosamine 6-phosphate epimerase, EC 5.1.3.9
   N-Acetyl-D-mannosamine 6-phosphate <=> N-Acetyl-D-glucosamine 6-phosphate  (cytosol)

15. N-Acetylneuraminate lyase, EC 4.1.3.3
   N-Acetylneuraminate => N-Acetyl-D-mannosamine + Pyruvate  (cytosol)

16. N-acetyl-D-mannosamine kinase, EC 2.7.1.60
   N-Acetyl-D-mannosamine + ATP => N-Acetyl-D-mannosamine 6-phosphate + ADP + H+  (cytosol)
   Genes: WP_013256588.1

17. Alcohol dehydrogenase (methanol), EC 1.1.1.244
   Methanol + Nicotinamide adenine dinucleotide <=> Formaldehyde + H+ + Nicotinamide adenine dinucleotide - reduced  (cytosol)
   Genes: WP_013252983.1

18. Alcohol dehydrogenase (glycerol), EC 1.1.1.72
   D-Glyceraldehyde + H+ + Nicotinamide adenine dinucleotide - reduced <=> Glycerol + Nicotinamide adenine dinucleotide  (cytosol)
   Genes: WP_013256621.1

19. Glycerol kinase, EC 2.7.1.30
   ATP + Glycerol => ADP + Glycerol 3-phosphate + H+  (cytosol)
   Genes: WP_013253623.1 or WP_013254236.1 or WP_013256088.1

20. Glycerol-3-phosphate dehydrogenase (NADP), EC 1.1.1.94
   Glycerol 3-phosphate + Nicotinamide adenine dinucleotide phosphate <=> Dihydroxyacetone phosphate + H+ + Nicotinamide adenine dinucleotide phosphate - reduced  (cytosol)
   Genes: WP_013253471.1

21. Alkaline phosphatase, EC 3.1.3.2
   Dihydroxyacetone phosphate + H2O => Dihydroxyacetone + Phosphate  (cytosol)
   Genes: WP_013256680.1

22. Dihydroxyacetone phosphotransferase, EC 2.7.1.121
   Dihydroxyacetone + Phosphoenolpyruvate => Dihydroxyacetone phosphate + Pyruvate  (cytosol)
   Genes: WP_013255267.1 and WP_013255268.1 and WP_013255767.1 and WP_013256103.1 and WP_013256589.1

23. L-fuculose 1-phosphate aldolase, EC 4.1.2.17
   L-Fuculose 1-phosphate <=> Dihydroxyacetone phosphate + L-Lactaldehyde  (cytosol)
   Genes: WP_013253845.1 or WP_049784569.1

24. Tagatose-bisphosphate aldolase, EC 4.1.2.40
   D-Tagatose 1,6-biphosphate <=> Dihydroxyacetone phosphate + Glyceraldehyde 3-phosphate  (cytosol)
   Genes: (WP_013253336.1 and WP_013253691.1) or (WP_013253415.1 and WP_013253691.1) or (WP_013253691.1 and WP_013255255.1)

25. Lactaldehyde dehydrogenase, EC 1.2.1.22
   H2O + L-Lactaldehyde + Nicotinamide adenine dinucleotide => 2 H+ + L-Lactate + Nicotinamide adenine dinucleotide - reduced  (cytosol)
   Genes: WP_013255306.1 or WP_013255643.1 or WP_013256516.1 or WP_041866321.1

26. Lacaldehyde reductase (S-propane-1,2-diol forming), EC 1.1.1.77
   H+ + L-Lactaldehyde + Nicotinamide adenine dinucleotide - reduced <=> (S)-Propane-1,2-diol + Nicotinamide adenine dinucleotide  (cytosol)
   Genes: WP_013252640.1 or WP_013253388.1 or WP_013255932.1

27. Glycerol-3-phosphatase, EC 3.1.3.21
   Glycerol 3-phosphate + H2O => Glycerol + Phosphate  (cytosol)
   Genes: WP_013255283.1

28. Alcohol dehydrogenase (butanol), EC 1.1.1, 1.1.1.-
   Nicotinamide adenine dinucleotide + Butanol <=> Butanal + H+ + Nicotinamide adenine dinucleotide - reduced  (cytosol)
   Genes: WP_013252983.1 or WP_013256516.1 or WP_013256621.1

29. Aldehyde dehydrogenase (butanal, NAD)
   Butanal + H2O + Nicotinamide adenine dinucleotide => Butyrate (n-C4:0) + 2 H+ + Nicotinamide adenine dinucleotide - reduced  (cytosol)
   Genes: WP_013255306.1

30. Aldehyde dehydrogenase (propanal, NADP)
   H2O + Nicotinamide adenine dinucleotide phosphate + Propanal => 2 H+ + Nicotinamide adenine dinucleotide phosphate - reduced + Propionate (n-C3:0)  (cytosol)
   Genes: WP_041866321.1

31. Acetate-CoA ligase (ADP-forming), EC 6.2.1.13
   ATP + Coenzyme A + Propionate (n-C3:0) => ADP + Phosphate + Propanoyl-CoA  (cytosol)

32. Pyruvate synthase
   2-Oxobutanoate + Coenzyme A + Ferredoxin (oxidized form 4:2) <=> CO2 + H+ + Propanoyl-CoA + Ferredoxin (reduced form 4:2)  (cytosol)
   Genes: WP_013253217.1 and WP_013253218.1 and WP_013253219.1 and WP_013253220.1

33. 4-methyl-2-oxopentaoate dehydrogenase (ferredoxin)
   4-Methyl-2-oxopentanoate + Coenzyme A + Ferredoxin (oxidized form 4:2) <=> CO2 + H+ + Isovaleryl-CoA + Ferredoxin (reduced form 4:2)  (cytosol)
   Genes: WP_013253217.1 and WP_013253218.1 and WP_013253219.1 and WP_013253220.1

34. 3-methyl-2-oxobutanoate dehydrogenase (ferredoxin)
   3-Methyl-2-oxobutanoate + Coenzyme A + Ferredoxin (oxidized form 4:2) <=> CO2 + H+ + Isobutyryl-CoA + Ferredoxin (reduced form 4:2)  (cytosol)
   Genes: WP_013253217.1 and WP_013253218.1 and WP_013253219.1 and WP_013253220.1

35. 3-methyl-2-oxopentanoate dehydrogenase (ferredoxin)
   (S)-3-Methyl-2-oxopentanoate + Coenzyme A + Ferredoxin (oxidized form 4:2) <=> CO2 + H+ + 2-Methylbutanoyl-CoA + Ferredoxin (reduced form 4:2)  (cytosol)
   Genes: WP_013253217.1 and WP_013253218.1 and WP_013253219.1 and WP_013253220.1

36. Phosphate acetyltransferase, EC 2.3.1.8
   Phosphate + Propanoyl-CoA => Coenzyme A + Propanoyl phosphate  (cytosol)
   Genes: WP_013254103.1

37. Propionate kinase, EC 2.7.2.15
   ADP + Propanoyl phosphate <=> ATP + Propionate (n-C3:0)  (cytosol)
   Genes: WP_013254742.1 or WP_013255134.1

38. Allantoate amidohydrolase, EC 3.5.3.9
   Allantoate + 2 H+ + 2 H2O => CO2 + 2 Ammonium + (-)-Ureidoglycolate  (cytosol)

39. Altronate hydrolase, EC 4.2.1.7
   D-Altronate => 2-Dehydro-3-deoxy-D-gluconate + H2O  (cytosol)
   Genes: WP_013253705.1

40. 2-dehydro-3-deoxygluconokinase, EC 2.7.1.45
   2-Dehydro-3-deoxy-D-gluconate + ATP => 2-Dehydro-3-deoxy-D-gluconate 6-phosphate + ADP + H+  (cytosol)
   Genes: WP_013253038.1 or WP_013256132.1

41. L-fucose isomerase, EC 5.3.1.3
   D Arabinose <=> D-Ribulose  (cytosol)
   Genes: WP_041866043.1

42. L-arabinose isomerase, EC 5.3.1.4
   L-Arabinose <=> L-Ribulose  (cytosol)
   Genes: WP_013255979.1

43. L-ribulokinase (L-ribulose), EC 2.7.1.16
   ATP + L-Ribulose => ADP + H+ + L-Ribulose 5-phosphate  (cytosol)
   Genes: WP_013255288.1 or WP_013255977.1

44. L-ribulose-phosphate 4-epimerase, EC 5.1.3.4
   L-Ribulose 5-phosphate <=> D-Xylulose 5-phosphate  (cytosol)
   Genes: WP_013252923.1 or WP_013253594.1 or WP_049784569.1

45. Arginine deiminase, EC 3.5.3.6
   L-Arginine + H2O => L-Citrulline + Ammonium  (cytosol)
   Genes: WP_013256515.1

46. L-ascorbate 6-phosphate lactonase, EC 3.1.1.-
   L-ascorbate-6-phosphate + H2O => 3-keto-L-gulonate-6-phosphate + H+  (cytosol)
   Genes: WP_013252926.1

47. 3-keto-L-gulonate 6-phosphate decarboxylase, EC 4.1.1.85
   3-keto-L-gulonate-6-phosphate + H+ => CO2 + L-Xylulose 5-phosphate  (cytosol)
   Genes: WP_013252925.1

48. L-xylulose 5-phosphate 3-epimerase, EC 5.1.3.22
   L-Xylulose 5-phosphate => L-Ribulose 5-phosphate  (cytosol)
   Genes: WP_013252924.1 or WP_013253594.1 or WP_013253596.1

49. 6-phospho-beta-glucosidase
   H2O + 6pgg c => D-Glucose 6-phosphate + D-Glucose  (cytosol)
   Genes: WP_013253384.1

50. Phosphoglucomutase, EC 5.4.2.5
   D-Glucose 1-phosphate <=> D-Glucose 6-phosphate  (cytosol)
   Genes: WP_013254067.1 or WP_013254867.1 or WP_013254903.1 or WP_013256121.1

51. 3,5-cyclic-nucleotide phosphodiesterase
   H2O + Cyclic diguanosine monophosphate => H+ + 5-Phosphoguanylyl(3->5)guanosine  (cytosol)
   Genes: WP_013252792.1 or WP_013253696.1 or WP_013254469.1 or WP_013255480.1 or WP_013255498.1 or WP_013255806.1 or WP_013255899.1 or WP_013255939.1 or WP_013256215.1

52. Cytidine hydrolase, EC 3.2.2.8
   Cytidine + H2O => Cytosine + D-Ribose  (cytosol)
   Genes: WP_013253445.1 or WP_013256462.1

53. Ribokinase, EC 2.7.1.15
   ATP + D-Ribose => ADP + H+ + Alpha-D-Ribose 5-phosphate  (cytosol)
   Genes: WP_013253398.1 or WP_013253766.1 or WP_013253770.1 or WP_013253940.1 or WP_013256808.1

54. Phosphopentomutase, EC 5.4.2, 5.4.2.2, 5.4.2.7
   Alpha-D-Ribose 1-phosphate <=> Alpha-D-Ribose 5-phosphate  (cytosol)
   Genes: WP_013254067.1

55. Ribose 5-phosphate phosphatase
   H2O + Alpha-D-Ribose 5-phosphate => Phosphate + D-Ribose  (cytosol)
   Genes: WP_013255283.1

56. Diacetylchitobiose-6-phosphate hydrolase
   Diacetylchitobiose-6-phosphate + H2O => N-Acetyl-D-glucosamine + N-Acetyl-D-glucosamine 6-phosphate  (cytosol)

57. Deoxyribokinase, EC 2.7.1.15
   ATP + Deoxyribose => 2-Deoxy-D-ribose 5-phosphate + ADP + H+  (cytosol)
   Genes: WP_013253770.1 or WP_013253940.1

58. Deoxyribose-phosphate aldolase, EC 4.1.2.4
   2-Deoxy-D-ribose 5-phosphate => Acetaldehyde + Glyceraldehyde 3-phosphate  (cytosol)
   Genes: WP_013253768.1 or WP_013256685.1

59. Aldehyde dehydrogenase (acetaldehyde, NAD), EC 1.2.1.5
   Acetaldehyde + H2O + Nicotinamide adenine dinucleotide => Acetate + 2 H+ + Nicotinamide adenine dinucleotide - reduced  (cytosol)
   Genes: WP_013253388.1 or WP_013255306.1 or WP_013255643.1 or WP_041866321.1 or (WP_013253388.1 and WP_041866321.1)

60. Aldehyde dehydrogenase (acetaldehyde, NADP), EC 1.2.1.5
   Acetaldehyde + H2O + Nicotinamide adenine dinucleotide phosphate => Acetate + 2 H+ + Nicotinamide adenine dinucleotide phosphate - reduced  (cytosol)
   Genes: WP_041866321.1

61. L-fucose isomerase, EC 5.3.1.3
   L-Fucose <=> L-fuculose  (cytosol)

62. L-fuculokinase, EC 2.7.1.51
   ATP + L-fuculose => ADP + L-Fuculose 1-phosphate + H+  (cytosol)
   Genes: WP_013254969.1

63. Beta-fructofuranosidase, EC 3.2.1.26
   H2O + Sucrose 6-phosphate => D-Fructose + D-Glucose 6-phosphate  (cytosol)
   Genes: WP_013254224.1

64. Fructose-1-phosphate kinase, EC 2.7.1.56
   ATP + D-Fructose 1-phosphate => ADP + D-Fructose 1,6-bisphosphate + H+  (cytosol)
   Genes: WP_013253412.1 or WP_013256104.1

65. D-galactose 1-phosphatase, EC 3.1.3.94
   Alpha-D-Galactose 1-phosphate + H2O => D-Galactose + Phosphate  (periplasm)
   Genes: WP_013255191.1

66. Galactarate dehydratase, EC 4.2.1.42
   D-Galactarate => 5-Dehydro-4-deoxy-D-glucarate + H2O  (cytosol)
   Genes: WP_013253705.1

67. 5-dehydro-4-deoxyglucarate aldolase, EC 4.1.2.20
   5-Dehydro-4-deoxy-D-glucarate => 2-Hydroxy-3-oxopropanoate + Pyruvate  (cytosol)

68. Hydroxypyruvate isomerase, EC 5.3.1.22
   Hydroxypyruvate <=> 2-Hydroxy-3-oxopropanoate  (cytosol)
   Genes: WP_013255152.1

69. Tartronate semialdehyde reductase, EC 1.1.1.60
   2-Hydroxy-3-oxopropanoate + H+ + Nicotinamide adenine dinucleotide - reduced <=> (R)-Glycerate + Nicotinamide adenine dinucleotide  (cytosol)
   Genes: WP_013253119.1 or WP_013255135.1

70. L-galactonate oxidoreductase, EC 1.1.1.
   L-Galactonate + Nicotinamide adenine dinucleotide => H+ + Nicotinamide adenine dinucleotide - reduced + D-Tagaturonate  (cytosol)
   Genes: WP_013255303.1

71. Tagaturonate reductase, EC 1.1.1.58
   D-Altronate + Nicotinamide adenine dinucleotide <=> H+ + Nicotinamide adenine dinucleotide - reduced + D-Tagaturonate  (cytosol)

72. A-galactosidase (melibiose), EC 3.2.1.22
   H2O + Melibiose => D-Galactose + D-Glucose  (cytosol)
   Genes: WP_013252704.1 or WP_013252780.1 or WP_013253827.1 or WP_083771494.1

73. Galactokinase, EC 2.7.1.6
   ATP + D-Galactose <=> ADP + Alpha-D-Galactose 1-phosphate + H+  (cytosol)
   Genes: WP_013254832.1 or WP_013255732.1

74. UDPglucose--hexose-1-phosphate uridylyltransferase, EC 2.7.7.12
   Alpha-D-Galactose 1-phosphate + UDPglucose <=> D-Glucose 1-phosphate + UDPgalactose  (cytosol)

75. UDPglucose 4-epimerase, EC 5.1.3.2
   UDPglucose <=> UDPgalactose  (cytosol)
   Genes: WP_013253277.1 or WP_013253923.1 or WP_013254343.1

76. Galactitol-1-phosphate dehydrogenase, EC 1.1.1.251, 1.1.1.
   Galactitol 1-phosphate + Nicotinamide adenine dinucleotide <=> H+ + Nicotinamide adenine dinucleotide - reduced + D-Tagatose 6-phosphate  (cytosol)
   Genes: WP_013253521.1 or WP_083771484.1

77. Phosphofructokinase, EC 2.7.1.56
   ATP + D-Tagatose 6-phosphate => ADP + H+ + D-Tagatose 1,6-biphosphate  (cytosol)
   Genes: WP_013253412.1 or WP_013254482.1 or WP_013256111.1 or (WP_013253415.1 and WP_013253691.1)

78. Hydroxypyruvate reductase (NADH), EC 1.1.1.81
   H+ + Hydroxypyruvate + Nicotinamide adenine dinucleotide - reduced => (R)-Glycerate + Nicotinamide adenine dinucleotide  (cytosol)
   Genes: WP_013252960.1 or WP_013254263.1 or WP_013254722.1 or WP_013255146.1 or WP_013256189.1 or WP_013256283.1 or WP_013256562.1

79. Hydroxypyruvate reductase (NADPH), EC 1.1.1.81
   H+ + Hydroxypyruvate + Nicotinamide adenine dinucleotide phosphate - reduced => (R)-Glycerate + Nicotinamide adenine dinucleotide phosphate  (cytosol)
   Genes: WP_013252960.1 or WP_013256283.1

80. Ketoinositol reductase
   Myo-Inositol + Nicotinamide adenine dinucleotide phosphate <=> H+ + Nicotinamide adenine dinucleotide phosphate - reduced + 2-Inosose  (cytosol)
   Genes: WP_013255546.1

81. B-galactosidase, EC 3.2.1.23
   H2O + Lactose => D-Galactose + D-Glucose  (periplasm)

82. 2-methylcitrate dehydratase, EC 4.2.1.79
   2-Methylcitrate => Cis-2-Methylaconitate + H2O  (cytosol)

83. 2-methylisocitrate dehydratase, EC 4.2.1.99
   Cis-2-Methylaconitate + H2O <=> Methylisocitrate  (cytosol)
   Genes: WP_013254929.1

84. Maltose trehalose isomerase, EC 5.4.99.16
   Trehalose <=> Maltose  (cytosol)
   Genes: WP_013253242.1

85. Amylomaltase (maltotriose), EC 2.4.1.25
   Maltose + Maltotriose => D-Glucose + Maltotetraose  (cytosol)
   Genes: WP_013256651.1

86. Amylomaltase (maltotetraose), EC 2.4.1.25
   Maltose + Maltotetraose => D-Glucose + Maltopentaose  (cytosol)
   Genes: WP_013256651.1

87. Amylomaltase (maltopentaose), EC 2.4.1.25
   Maltose + Maltopentaose => D-Glucose + Maltohexaose  (cytosol)
   Genes: WP_013256651.1

88. Amylomaltase (maltohexaose), EC 2.4.1.25
   Maltose + Maltohexaose => D-Glucose + Maltoheptaose  (cytosol)
   Genes: WP_013256651.1

89. Maltodextrin glucosidase (maltoheptaose), EC 3.2.1.20
   H2O + Maltoheptaose => D-Glucose + Maltohexaose  (cytosol)
   Genes: WP_013252704.1 or WP_013255309.1 or WP_083771494.1

90. Maltodextrin glucosidase (maltohexaose), EC 3.2.1.20
   H2O + Maltohexaose => D-Glucose + Maltopentaose  (cytosol)
   Genes: WP_013252704.1 or WP_013255309.1 or WP_083771494.1

91. Maltodextrin glucosidase (maltopentaose), EC 3.2.1.74
   H2O + Maltopentaose => D-Glucose + Maltotetraose  (cytosol)
   Genes: WP_013252704.1 or WP_013255309.1 or WP_083771494.1

92. Maltodextrin glucosidase (maltotetraose)
   H2O + Maltotetraose => D-Glucose + Maltotriose  (cytosol)
   Genes: WP_013252704.1 or WP_013255309.1 or WP_083771494.1

93. Maltodextrin glucosidase (maltotriose), EC 3.2.1.20
   H2O + Maltotriose => D-Glucose + Maltose  (cytosol)
   Genes: WP_013252704.1 or WP_013255309.1 or WP_083771494.1

94. 2-Oxobutanoate formate lyase, EC 2.3.1.54
   2-Oxobutanoate + Coenzyme A => Formate + Propanoyl-CoA  (cytosol)
   Genes: WP_013256065.1 or (WP_013252843.1 and WP_013252847.1) or (WP_013256065.1 and WP_013256066.1)

95. Phenylacetate-CoA ligase, EC 6.2.1.30
   ATP + Coenzyme A + Phenylacetic acid => AMP + Phenylacetyl-CoA + Diphosphate  (cytosol)
   Genes: WP_013253719.1

96. Phosphoglycolate phosphatase, EC 3.1.3.18
   2-Phosphoglycolate + H2O => Glycolate + Phosphate  (cytosol)
   Genes: WP_013254903.1 or WP_013254958.1 or WP_013255758.1

97. Phosphomannomutase, EC 5.4.2.8
   D-Mannose 1-phosphate <=> D-Mannose 6-phosphate  (cytosol)
   Genes: WP_013254067.1 or WP_013254957.1

98. Mannose 6-phosphate phosphatase
   H2O + D-Mannose 6-phosphate => D-Mannose + Phosphate  (cytosol)
   Genes: WP_013255283.1 or WP_013255790.1

99. Hexokinase (D-mannose:ATP), EC 2.7.1.7
   ATP + D-Mannose => ADP + H+ + D-Mannose 6-phosphate  (cytosol)
   Genes: WP_013256527.1

100. Sucrose hydrolyzing enzyme, EC 3.2.1.48
   H2O + Sucrose => D-Fructose + D-Glucose  (cytosol)
   Genes: WP_013254224.1 or WP_013255309.1 or WP_013256164.1

101. Trehalose-6-phosphate hydrolase, EC 3.2.1.93
   H2O + Alpha,alpha'-Trehalose 6-phosphate => D-Glucose 6-phosphate + D-Glucose  (cytosol)
   Genes: WP_013255309.1

102. Alpha,alpha-trehalase, EC 3.2.1.28
   H2O + Trehalose => 2 D-Glucose  (cytosol)
   Genes: WP_013252709.1

103. UDPglucose pyrophosphohydrolase, EC 3.6.1.9
   H2O + UDPglucose => D-Glucose 1-phosphate + 2 H+ + UMP  (periplasm)
   Genes: WP_013253238.1

104. Uridine hydrolase, EC 3.2.2.3
   H2O + Uridine => D-Ribose + Uracil  (cytosol)
   Genes: WP_013253445.1 or WP_013256462.1

105. Xylose isomerase, EC 5.3.1.5
   D-Xylose <=> D-Xylulose  (cytosol)
   Genes: WP_013256331.1

106. Xylulokinase, EC 2.7.1.17
   ATP + D-Xylulose => ADP + H+ + D-Xylulose 5-phosphate  (cytosol)
   Genes: WP_013252680.1 or WP_013255288.1 or WP_013255302.1 or WP_013255977.1 or WP_013256187.1

107. L-xylulokinase, EC 2.7.1.53
   ATP + L-Xylulose => ADP + H+ + L-Xylulose 5-phosphate  (cytosol)
   Genes: WP_013253593.1 or WP_013255977.1

Genes: WP_013252960.1, WP_013256283.1, WP_013253867.1, WP_013253520.1, WP_013253746.1, WP_013253953.1, WP_013252983.1, WP_013256621.1, WP_013256516.1, WP_013253388.1, WP_013255306.1, WP_013255643.1, WP_041866321.1, WP_013256680.1, WP_013253705.1, WP_013256651.1, WP_013256588.1, WP_041866043.1, WP_013255979.1, WP_013256515.1, WP_013252926.1, WP_013253384.1, WP_013252792.1, WP_013253696.1, WP_013254469.1, WP_013255480.1, WP_013255498.1, WP_013255806.1, WP_013255899.1, WP_013255939.1, WP_013256215.1, WP_013253445.1, WP_013256462.1, WP_013253038.1, WP_013256132.1, WP_013255267.1, WP_013255268.1, WP_013255767.1, WP_013256103.1, WP_013256589.1, WP_013253770.1, WP_013253940.1, WP_013253768.1, WP_013256685.1, WP_013255283.1, WP_013254969.1, WP_013253845.1, WP_049784569.1, WP_013254224.1, WP_013253412.1, WP_013256104.1, WP_013253471.1, WP_013254836.1, WP_013254978.1, WP_013255191.1, WP_013255303.1, WP_013254832.1, WP_013255732.1, WP_013252704.1, WP_013252780.1, WP_013253827.1, WP_083771494.1, WP_013253521.1, WP_083771484.1, WP_013253623.1, WP_013254236.1, WP_013256088.1, WP_013256527.1, WP_013254185.1, WP_013256808.1, WP_083771487.1, WP_013255152.1, WP_013254263.1, WP_013254722.1, WP_013255146.1, WP_013256189.1, WP_013256562.1, WP_013255546.1, WP_013252925.1, WP_013252640.1, WP_013255932.1, WP_013254270.1, WP_013254831.1, WP_013253590.1, WP_013256760.1, WP_013254929.1, WP_013255309.1, WP_013255790.1, WP_013253242.1, WP_013256065.1, WP_013252843.1, WP_013252847.1, WP_013256066.1, WP_013253719.1, WP_013254482.1, WP_013256111.1, WP_013253415.1, WP_013253691.1, WP_013254903.1, WP_013254958.1, WP_013255758.1, WP_013254067.1, WP_013254867.1, WP_013256121.1, WP_013254957.1, WP_013253217.1, WP_013253218.1, WP_013253219.1, WP_013253220.1, WP_013254742.1, WP_013255134.1, WP_013254103.1, WP_013253398.1, WP_013253766.1, WP_013255288.1, WP_013255977.1, WP_013252923.1, WP_013253594.1, WP_013256164.1, WP_013253336.1, WP_013255255.1, WP_013252709.1, WP_013253119.1, WP_013255135.1, WP_013253277.1, WP_013253923.1, WP_013254343.1, WP_013253238.1, WP_013252924.1, WP_013253596.1, WP_013256331.1, WP_013252680.1, WP_013255302.1, WP_013256187.1, WP_013253593.1